# Carbon fixation pathways in prokaryotes - Staphylococcus equorum
KEGG pathway seqo00720
Organism: Staphylococcus equorum (Prokaryotes > Bacteria > Bacilli > Staphylococcus)
Derived from the reference map by orthology, which does not show that the pathway is active here.
Only part of this genome's gene assignments is listed here.
Class: Metabolism > Energy metabolism

[Phosphate acetyltransferase-acetate kinase pathway, acetyl-CoA => acetate (module M00579, complete in this genome)]
Step 1: Acetyl-CoA <=> Acetyl phosphate. Acetyl-CoA + Orthophosphate <=> CoA + Acetyl phosphate (R00230, EC 2.3.1.8). Catalysed by phosphate acetyltransferase: SE1039_04170.
Step 2: Acetyl phosphate <=> Acetate. ATP + Acetate <=> ADP + Acetyl phosphate (R00315, EC 2.7.2.1). Catalysed by acetate kinase: SE1039_15320.

[Reductive citrate cycle (Arnon-Buchanan cycle) (module M00173, partly present)]
Step 1: Acetyl-CoA => Pyruvate. 2 Reduced ferredoxin + Acetyl-CoA + CO2 + 2 H+ <=> 2 Oxidized ferredoxin + Pyruvate + CoA (R01196, EC 1.2.7.11). Catalysed by 2-oxoglutarate/2-oxoacid ferredoxin oxidoreductase subunit alpha: SE1039_11090; 2-oxoglutarate/2-oxoacid ferredoxin oxidoreductase subunit beta: SE1039_11100.
Step 2: Pyruvate => Phosphoenolpyruvate. ATP + Pyruvate + Orthophosphate <=> AMP + Phosphoenolpyruvate + Diphosphate (R00206, EC 2.7.9.1). Catalysed by pyruvate, orthophosphate dikinase: SE1039_23760.
Step 3: Phosphoenolpyruvate => Oxaloacetate. Reaction R00345.
  Alternative to steps 2-3: Pyruvate => Oxaloacetate. ATP + Pyruvate + HCO3- <=> ADP + Orthophosphate + Oxaloacetate (R00344, EC 6.4.1.1). Catalysed by pyruvate carboxylase: SE1039_08710.
Step 4: Oxaloacetate => (S)-Malate. (S)-Malate + NAD+ <=> Oxaloacetate + NADH + H+ (R00342, EC 1.1.1.37). Catalysed by malate dehydrogenase: SE1039_05180.
Step 5: (S)-Malate <=> Fumarate. (S)-Malate <=> Fumarate + H2O (R01082, EC 4.2.1.2). Catalysed by fumarate hydratase, class II: SE1039_16420.
Step 6: Fumarate <=> Succinate. Quinone + Succinate <=> Hydroquinone + Fumarate (R02164, EC 1.3.5.1). Catalysed by succinate dehydrogenase flavoprotein subunit: SE1039_08980; succinate dehydrogenase iron-sulfur subunit: SE1039_08990; succinate dehydrogenase cytochrome b subunit: SE1039_08970.
Step 7: Succinate => Succinyl-CoA. ATP + Succinate + CoA <=> ADP + Orthophosphate + Succinyl-CoA (R00405, EC 6.2.1.5). Catalysed by succinyl-CoA synthetase alpha subunit: SE1039_10660; succinyl-CoA synthetase beta subunit: SE1039_10650.
Step 8: Succinyl-CoA => 2-Oxoglutarate. 2 Reduced ferredoxin + Succinyl-CoA + CO2 + 2 H+ <=> 2 Oxidized ferredoxin + 2-Oxoglutarate + CoA (R01197, EC 1.2.7.11, 1.2.7.3). Catalysed by 2-oxoglutarate/2-oxoacid ferredoxin oxidoreductase subunit alpha: SE1039_11090; 2-oxoglutarate/2-oxoacid ferredoxin oxidoreductase subunit beta: SE1039_11100.
Step 9: 2-Oxoglutarate => Isocitrate. Isocitrate + NADP+ <=> 2-Oxoglutarate + CO2 + NADPH + H+ (R00267, EC 1.1.1.42). Catalysed by isocitrate dehydrogenase: SE1039_15140.
Step 10: Isocitrate => cis-Aconitate. Isocitrate <=> cis-Aconitate + H2O (R01900, EC 4.2.1.3). Catalysed by aconitate hydratase: SE1039_11780.
Step 11: cis-Aconitate => Citrate. Citrate <=> cis-Aconitate + H2O (R01325, EC 4.2.1.3). Catalysed by aconitate hydratase: SE1039_11780.
Step 12: Citrate => (3S)-Citryl-CoA. Reaction R01322.
Step 13: (3S)-Citryl-CoA => Oxaloacetate + Acetyl-CoA. Reaction R00354.

[Further reactions]
  Acetyl-CoA => Malonyl-CoA. ATP + Acetyl-CoA + HCO3- <=> ADP + Orthophosphate + Malonyl-CoA (R00742, EC 6.4.1.2). Catalysed by acetyl-CoA carboxylase, biotin carboxylase subunit: SE1039_13590, SE1039_14330; acetyl-CoA carboxylase carboxyl transferase subunit alpha: SE1039_15190; acetyl-CoA carboxylase carboxyl transferase subunit beta: SE1039_15200.
  Acetoacetyl-CoA => Acetyl-CoA. 2 Acetyl-CoA <=> CoA + Acetoacetyl-CoA (R00238, EC 2.3.1.9). Catalysed by acetyl-CoA C-acetyltransferase: SE1039_04030, SE1039_22210.
  Formate + Tetrahydrofolate => 10-Formyltetrahydrofolate. Tetrahydrofolate + Formate + ATP <=> ADP + Orthophosphate + 10-Formyltetrahydrofolate (R00943, EC 6.3.4.3). Catalysed by formate--tetrahydrofolate ligase: SE1039_15540.
  10-Formyltetrahydrofolate => 5,10-Methenyltetrahydrofolate. 5,10-Methenyltetrahydrofolate + H2O <=> 10-Formyltetrahydrofolate + H+ (R01655, EC 3.5.4.9). Catalysed by methylenetetrahydrofolate dehydrogenase (NADP+) / methenyltetrahydrofolate cyclohydrolase: SE1039_08220.
  5,10-Methenyltetrahydrofolate => 5,10-Methylenetetrahydrofolate. 5,10-Methylenetetrahydrofolate + NADP+ <=> 5,10-Methenyltetrahydrofolate + NADPH (R01220, EC 1.5.1.5). Catalysed by methylenetetrahydrofolate dehydrogenase (NADP+) / methenyltetrahydrofolate cyclohydrolase: SE1039_08220.
  Acetate => Acetyl-CoA. ATP + Acetate + CoA <=> AMP + Diphosphate + Acetyl-CoA (R00235, EC 6.2.1.1). Catalysed by acetyl-CoA synthetase: SE1039_01260, SE1039_15550, SE1039_23350.

[Modules complete in this genome]
  Phosphate acetyltransferase-acetate kinase pathway, acetyl-CoA => acetate (M00579)
